Organism: Amycolatopsis sacchari. Proteins placed by automatic annotation (unreviewed entries).

Member: assimilatory sulfite reductase (ferredoxin) (EC 1.8.7.1). Genes: SAMN05421835_11691 (A0A1I3XXM0)
  hydrogen sulfide + 6 oxidized [2Fe-2S]-[ferredoxin] + 3 H2O = sulfite + 6 reduced [2Fe-2S]-[ferredoxin] + 7 H(+) [RHEA:23132]

Pathway: nitrate reduction (assimilation) (nitrogen metabolism) in Amycolatopsis sacchari.
